Biotin metabolism - Mycoavidus sp. B2-EB
KEGG pathway myco00780
Organism: Mycoavidus sp. B2-EB (Prokaryotes > Bacteria > Betaproteobacteria > Mycoavidus)
Projected from a reference pathway through KEGG orthologs, so not all of it need apply to this organism.
Class: Metabolism > Metabolism of cofactors and vitamins

[Biotin biosynthesis, pimeloyl-ACP/CoA => biotin (module M00123, complete in this genome)]
1) Pimeloyl-[acyl-carrier protein] => 8-Amino-7-oxononanoate. Pimeloyl-[acyl-carrier protein] + L-Alanine <=> 8-Amino-7-oxononanoate + Acyl-carrier protein + CO2 (R10124, EC 2.3.1.47). Catalysed by 8-amino-7-oxononanoate synthase: bioF (MPB2EB_0036).
2) New starting compound: Pimeloyl-CoA => 8-Amino-7-oxononanoate. Pimeloyl-CoA + L-Alanine <=> 8-Amino-7-oxononanoate + CoA + CO2 (R03210, EC 2.3.1.47). Catalysed by 8-amino-7-oxononanoate synthase: bioF.
3) 8-Amino-7-oxononanoate => 7,8-Diaminononanoate. S-Adenosyl-L-methionine + 8-Amino-7-oxononanoate <=> S-Adenosyl-4-methylthio-2-oxobutanoate + 7,8-Diaminononanoate (R03231, EC 2.6.1.62). Catalysed by adenosylmethionine---8-amino-7-oxononanoate aminotransferase: bioA (MPB2EB_0037).
4) 7,8-Diaminononanoate => Dethiobiotin. ATP + 7,8-Diaminononanoate + CO2 <=> ADP + Orthophosphate + Dethiobiotin (R03182, EC 6.3.3.3). Catalysed by dethiobiotin synthetase: bioD (MPB2EB_0035).
5) Dethiobiotin => Biotin. Dethiobiotin + Sulfur donor + 2 S-Adenosyl-L-methionine + 2 e- + 2 H+ <=> Biotin + 2 L-Methionine + 2 5'-Deoxyadenosine (R01078, EC 2.8.1.6). Catalysed by biotin synthase: bioB (MPB2EB_0034).

[Pimeloyl-ACP biosynthesis, BioC-BioH pathway, malonyl-ACP => pimeloyl-ACP (module M00572, partly present)]
1) Malonyl-[acyl-carrier protein] => Malonyl-[acp] methyl ester. S-Adenosyl-L-methionine + Malonyl-[acyl-carrier protein] <=> S-Adenosyl-L-homocysteine + Malonyl-[acp] methyl ester (R09543, EC 2.1.1.197). Catalysed by malonyl-CoA O-methyltransferase: bioC (MPB2EB_1511).
2) Malonyl-[acp] methyl ester => 3-Ketoglutaryl-[acp] methyl ester. Malonyl-[acp] methyl ester + Malonyl-[acyl-carrier protein] <=> 3-Ketoglutaryl-[acp] methyl ester + CO2 + Acyl-carrier protein (R10115, EC 2.3.1.179). Catalysed by 3-oxoacyl-[acyl-carrier-protein] synthase II: fabF (MPB2EB_0502).
3) 3-Ketoglutaryl-[acp] methyl ester => 3-Hydroxyglutaryl-[acp] methyl ester. 3-Ketoglutaryl-[acp] methyl ester + NADPH + H+ <=> 3-Hydroxyglutaryl-[acp] methyl ester + NADP+ (R10116, EC 1.1.1.100). Catalysed by 3-oxoacyl-[acyl-carrier protein] reductase: fabG (MPB2EB_0500).
4) 3-Hydroxyglutaryl-[acp] methyl ester => Enoylglutaryl-[acp] methyl ester. 3-Hydroxyglutaryl-[acp] methyl ester <=> Enoylglutaryl-[acp] methyl ester + H2O (R10117, EC 4.2.1.59). Catalysed by 3-hydroxyacyl-[acyl-carrier-protein] dehydratase: fabZ (MPB2EB_0688).
5) Enoylglutaryl-[acp] methyl ester => Glutaryl-[acp] methyl ester. Enoylglutaryl-[acp] methyl ester + NADPH + H+ <=> Glutaryl-[acp] methyl ester + NADP+ (R10118, EC 1.3.1.10). Catalysed by enoyl-[acyl-carrier protein] reductase I: fabI (MPB2EB_0996).
6) Glutaryl-[acp] methyl ester => 3-Ketopimeloyl-[acp] methyl ester. Glutaryl-[acp] methyl ester + Malonyl-[acyl-carrier protein] <=> 3-Ketopimeloyl-[acp] methyl ester + CO2 + Acyl-carrier protein (R10119, EC 2.3.1.179). Catalysed by 3-oxoacyl-[acyl-carrier-protein] synthase II: fabF.
7) 3-Ketopimeloyl-[acp] methyl ester => 3-Hydroxypimeloyl-[acp] methyl ester. 3-Ketopimeloyl-[acp] methyl ester + NADPH + H+ <=> 3-Hydroxypimeloyl-[acp] methyl ester + NADP+ (R10120, EC 1.1.1.100). Catalysed by 3-oxoacyl-[acyl-carrier protein] reductase: fabG.
8) 3-Hydroxypimeloyl-[acp] methyl ester => Enoylpimeloyl-[acp] methyl ester. 3-Hydroxypimeloyl-[acp] methyl ester <=> Enoylpimeloyl-[acp] methyl ester + H2O (R10121, EC 4.2.1.59). Catalysed by 3-hydroxyacyl-[acyl-carrier-protein] dehydratase: fabZ.
9) Enoylpimeloyl-[acp] methyl ester => Pimeloyl-[acyl-carrier protein] methyl ester. Enoylpimeloyl-[acp] methyl ester + NADPH + H+ <=> Pimeloyl-[acyl-carrier protein] methyl ester + NADP+ (R10122, EC 1.3.1.10). Catalysed by enoyl-[acyl-carrier protein] reductase I: fabI.
10) Pimeloyl-[acyl-carrier protein] methyl ester => Pimeloyl-[acyl-carrier protein]. Reaction R09725. No gene is listed for this step.

[Further reactions]
8-Amino-7-(carboxyamino)nonanoate => Dethiobiotin. 8-Amino-7-(carboxyamino)nonanoate + ATP <=> Dethiobiotin + ADP + Orthophosphate (R12934, EC 6.3.3.3). Catalysed by dethiobiotin synthetase: bioD.
Biotin => Biotinyl-5'-AMP. ATP + Biotin <=> Diphosphate + Biotinyl-5'-AMP (R01074, EC 6.3.4.15). Catalysed by BirA family transcriptional regulator, biotin operon repressor / biotin---[acetyl-CoA-carboxylase] ligase: MPB2EB_1611.
Biotinyl-5'-AMP => Holo-[carboxylase]. Biotinyl-5'-AMP + Apo-[carboxylase] <=> AMP + Holo-[carboxylase] (R05145, EC 6.3.4.15). Catalysed by BirA family transcriptional regulator, biotin operon repressor / biotin---[acetyl-CoA-carboxylase] ligase: MPB2EB_1611.

[Modules complete in this genome]
Biotin biosynthesis, pimeloyl-ACP/CoA => biotin (M00123)
